Polypeptide chain elongation in Salipaludibacillus keqinensis

Class: Protein biosynthesis. Proteins placed by automatic annotation (unreviewed entries).

Other members. Genes: efp (CR194_02070, A0A323TGU1)
